Methylglyoxal Metabolism in Pseudomonas borbori DSM 17834
Subsystem of EMBL GEMs Pseudomonas borbori DSM 17834, a genome-scale metabolic model of Pseudomonas borbori DSM 17834. It holds 5 reactions and 9 genes.
The model file names no subsystems; reactions are grouped by the subsystem or pathway that their identifiers have in BiGG, VMH, KEGG or MetaCyc, so a group may be only a fragment of its pathway.

1. Lacaldehyde reductase (R-propane-1,2-diol forming), EC 1.1.1.77
   H+ + D-Lactaldehyde + NADH ⇌ (R)-Propane-1,2-diol + NAD+  (cytosol)
   Genes: WP_090501942.1

2. Methylglyoxal synthase, EC 4.2.3.3
   Dihydroxyacetone phosphate → Methylglyoxal + Phosphate  (cytosol)
   Genes: WP_090496916.1 (can also be spontaneous)

3. Aldose reductase (methylglyoxal), EC 1.1.1.-
   H+ + Methylglyoxal + NADPH → Acetol + NADP+  (cytosol)
   Genes: WP_090496951.1 or WP_090498519.1 or WP_090502862.1

4. Lactoylglutathione lyase, EC 4.4.1.5
   Reduced glutathione + Methylglyoxal → (R)-S-Lactoylglutathione  (cytosol)
   Genes: WP_090498599.1 or WP_090503998.1

5. Hydroxyacylglutathione hydrolase, EC 3.1.2.6
   H2O + (R)-S-Lactoylglutathione → Reduced glutathione + H+ + D-Lactate  (cytosol)
   Genes: WP_090500709.1 or WP_090503801.1

Genes: WP_090496951.1, WP_090498519.1, WP_090502862.1, WP_090500709.1, WP_090503801.1, WP_090501942.1, WP_090498599.1, WP_090503998.1, WP_090496916.1